Hydrolases: acting on ester bonds (EC 3.1) in the metabolic network bigg_iJO1366 of Escherichia coli (strain K12)

- Histidinol-phosphatase (HISTP): L-histidinol phosphate + H2O => L-histidinol + phosphate [cytoplasm]. Genes: hisB. EC 3.1.3.15
- Hypothetical enyme (HYPOE): pyridoxamine 5'-phosphate + H2O => pyridoxamine + phosphate [cytoplasm]. EC 3.1.3.74
- Lysophospholipase L1 (2-acylglycerophosphotidate, n-C12:0) (periplasm) (LPLIPAL1A120pp): 1-dodecanoyl-sn-glycerol 3-phosphate + H2O => sn-glycerol 3-phosphate + H(+) + dodecanoate [periplasmic space]. Genes: tesA. EC 3.1.1.5
- Lysophospholipase L1 (2-acylglycerophosphotidate, n-C14:0) (periplasm) (LPLIPAL1A140pp): 1-tetradecanoyl-sn-glycerol 3-phosphate + H2O => sn-glycerol 3-phosphate + H(+) + tetradecanoate [periplasmic space]. Genes: tesA. EC 3.1.1.5
- Lysophospholipase L1 (2-acylglycerophosphotidate, n-C14:1) (periplasm) (LPLIPAL1A141pp): 1-(7Z-tetradecenoyl)-sn-glycero-3-phosphate(2-) + H2O => (9E)-tetradecenoic acid + sn-glycerol 3-phosphate + H(+) [periplasmic space]. Genes: tesA. EC 3.1.1.5
- Lysophospholipase L1 (2-acylglycerophosphotidate, n-C18:0) (periplasm) (LPLIPAL1A180pp): 1-octadecanoyl-sn-glycero-3-phosphate + H2O => sn-glycerol 3-phosphate + H(+) + octadecanoate [periplasmic space]. Genes: tesA. EC 3.1.1.5
- Lysophospholipase L1 (2-acylglycerophosphoglycerol, n-C12:0) (periplasm) (LPLIPAL1G120pp): 1-dodecanoyl-sn-glycero-3-phospho-(1'-sn-glycerol) + H2O => sn-glycero-3-phospho-(1'-rac-glycerol) + 2 H(+) + dodecanoate [periplasmic space]. Genes: tesA. EC 3.1.1.5
- Lysophospholipase L2 (2-acylglycerophosphotidate, n-C12:0) (LPLIPAL2A120): 2-dodecanoyl-sn-glycerol 3-phosphate + H2O => sn-glycerol 3-phosphate + dodecanoate [cytoplasm]. Genes: pldB. EC 3.1.1.5
- Lysophospholipase L2 (2-acylglycerophosphotidate, n-C14:0) (LPLIPAL2A140): 2-tetradecanoyl-sn-glycerol 3-phosphate + H2O => sn-glycerol 3-phosphate + tetradecanoate [cytoplasm]. Genes: pldB. EC 3.1.1.5
- Lysophospholipase L2 (2-acylglycerophosphotidate, n-C14:1) (LPLIPAL2A141): 2-tetradec-7-enoyl-sn-glycerol 3-phosphate + H2O => (9E)-tetradecenoic acid + sn-glycerol 3-phosphate [cytoplasm]. Genes: pldB. EC 3.1.1.5
- Lysophospholipase L2 (2-acylglycerophosphotidate, n-C16:0) (LPLIPAL2A160): 2-hexadecanoyl-sn-glycerol 3-phosphate + H2O => hexadecanoate + sn-glycerol 3-phosphate + 3 H(+) [cytoplasm]. Genes: pldB. EC 3.1.1.5
- Lysophospholipase L2 (2-acylglycerophosphotidate, n-C18:0) (LPLIPAL2A180): 2-octadecanoyl-sn-glycerol 3-phosphate + H2O => sn-glycerol 3-phosphate + 3 H(+) + octadecanoate [cytoplasm]. Genes: pldB. EC 3.1.1.5
- NADP phosphatase (NADPPPS): NADP(+) + H2O => NAD(+) + phosphate [cytoplasm]. EC 3.1.3.108, 3.1.3.2
- 5'-nucleotidase (dUMP) (NTD1pp): dUMP + H2O => 2'-deoxyuridine + phosphate [periplasmic space]. Genes: aphA or ushA. EC 3.1.3.5, 3.1.3.2
- 5'-nucleotidase (dUMP) (NTD1): dUMP + H2O => 2'-deoxyuridine + phosphate [cytoplasm]. Genes: yfbR or umpG or yjjG. EC 3.1.3.5, 3.1.3.89
- 5'-nucleotidase (dIMP) (periplasm) (NTD12pp): dIMP + H2O => 2'-deoxyinosine + phosphate [periplasmic space]. Genes: aphA or ushA. EC 3.1.3.5
- 5'-nucleotidase (dIMP) (NTD12): dIMP + H2O => 2'-deoxyinosine + phosphate [cytoplasm]. Genes: yfbR or umpG. EC 3.1.3.5, 3.1.3.89
- 5'-nucleotidase (dCMP) (NTD3pp): dCMP + H2O => 2'-deoxycytidine + phosphate [periplasmic space]. Genes: aphA or ushA. EC 3.1.3.5, 3.1.3.2
- 5'-nucleotidase (dCMP) (NTD3): dCMP + H2O => 2'-deoxycytidine + phosphate [cytoplasm]. Genes: yfbR or umpG. EC 3.1.3.5, 3.1.3.89
- 5'-nucleotidase (dTMP) (NTD5pp): dTMP + H2O => thymidine + phosphate [periplasmic space]. Genes: aphA or ushA. EC 3.1.3.5
- 5'-nucleotidase (dTMP) (NTD5): dTMP + H2O => thymidine + phosphate [cytoplasm]. Genes: yfbR or umpG or yjjG. EC 3.1.3.5, 3.1.3.89
- 5'-nucleotidase (dAMP) (NTD6pp): dAMP + H2O => 2'-deoxyadenosine + phosphate [periplasmic space]. Genes: aphA or ushA. EC 3.1.3.5, 3.1.3.2
- 5'-nucleotidase (dAMP) (NTD6): dAMP + H2O => 2'-deoxyadenosine + phosphate [cytoplasm]. Genes: yfbR or umpG. EC 3.1.3.5, 3.1.3.89
- Nucleoside triphosphate tripolyhydrolase (NTPTP1): dGTP + H2O => H(+) + triphosphate + 2'-deoxyguanosine [cytoplasm]. Genes: dgt. EC 3.1.5.1
- Phosphatidate phosphatase (periplasmic, n-C12:0) (PAPA120pp): 1,2-didodecanoyl-sn-glycerol 3-phosphate + H2O => H(+) + 1,2-Diacyl-sn-glycerol (didodecanoyl, n-C12:0) + phosphate [periplasmic space]. Genes: pgpB. EC 3.1.3.4
- Phosphatidate phosphatase (n-C12:0) (PAPA120): 1,2-didodecanoyl-sn-glycerol 3-phosphate + H2O => H(+) + 1,2-Diacyl-sn-glycerol (didodecanoyl, n-C12:0) + phosphate [cytoplasm]. Genes: pgpB. EC 3.1.3.4
- Phosphatidate phosphatase (periplasmic, n-C14:1) (PAPA141pp): 1,2-ditetradec-7-enoyl-sn-glycerol 3-phosphate + H2O => H(+) + 1,2-Diacyl-sn-glycerol (ditetradec-7-enoyl, n-C14:1) + phosphate [periplasmic space]. Genes: pgpB. EC 3.1.3.4
- Phosphatidate phosphatase (n-C14:1) (PAPA141): 1,2-ditetradec-7-enoyl-sn-glycerol 3-phosphate + H2O => H(+) + 1,2-Diacyl-sn-glycerol (ditetradec-7-enoyl, n-C14:1) + phosphate [cytoplasm]. Genes: pgpB. EC 3.1.3.4
- Phosphatidate phosphatase (periplasmic, n-C16:0) (PAPA160pp): 1,2-dihexadecanoyl-sn-glycero-3-phosphate + H2O => 1,2-dihexadecanoyl-sn-glycerol + phosphate [periplasmic space]. Genes: pgpB. EC 3.1.3.4
- Phosphatidate phosphatase (n-C16:0) (PAPA160): 1,2-dihexadecanoyl-sn-glycero-3-phosphate + H2O => 1,2-dihexadecanoyl-sn-glycerol + phosphate [cytoplasm]. Genes: pgpB. EC 3.1.3.4
- Phosphatidate phosphatase (periplasmic, n-C16:1) (PAPA161pp): 1,2-dihexadec-9-enoyl-sn-glycerol 3-phosphate + H2O => H(+) + 1,2-Diacyl-sn-glycerol (dihexadec-9-enoyl, n-C16:1) + phosphate [periplasmic space]. Genes: pgpB. EC 3.1.3.4
- Phosphatidate phosphatase (n-C16:1) (PAPA161): 1,2-dihexadec-9-enoyl-sn-glycerol 3-phosphate + H2O => H(+) + 1,2-Diacyl-sn-glycerol (dihexadec-9-enoyl, n-C16:1) + phosphate [cytoplasm]. Genes: pgpB. EC 3.1.3.4
- Phosphatidate phosphatase (periplasmic, n-C18:1) (PAPA181pp): 1,2-dioctadec-11-enoyl-sn-glycerol 3-phosphate + H2O => H(+) + 1,2-Diacyl-sn-glycerol (dioctadec-11-enoyl, n-C18:1) + phosphate [periplasmic space]. Genes: pgpB. EC 3.1.3.4
- Phosphatidate phosphatase (n-C18:1) (PAPA181): 1,2-dioctadec-11-enoyl-sn-glycerol 3-phosphate + H2O => H(+) + 1,2-Diacyl-sn-glycerol (dioctadec-11-enoyl, n-C18:1) + phosphate [cytoplasm]. Genes: pgpB. EC 3.1.3.4
- Pyridoxine 5-phosphate phosphatase (PDXPP): pyridoxine 5'-phosphate + H2O => pyridoxine + phosphate [cytoplasm]. Genes: ybhA. EC 3.1.3.74
- Phosphoglycolate phosphatase (PGLYCP): 2-phosphoglycolate + H2O => glycolate + phosphate [cytoplasm]. Genes: gph. EC 3.1.3.18
- Phosphatidylglycerol phosphate phosphatase (periplasm, n-C14:0) (PGPP120pp): Phosphatidylglycerophosphate (didodecanoyl, n-C12:0) + H2O => dilauroyl phosphatidylglycerol + phosphate [periplasmic space]. Genes: pgpA or pgpB. EC 3.1.3.27
- Phosphatidylglycerol phosphate phosphatase (n-C14:0) (PGPP120): Phosphatidylglycerophosphate (didodecanoyl, n-C12:0) + H2O => dilauroyl phosphatidylglycerol + phosphate [cytoplasm]. Genes: pgpA or pgpB. EC 3.1.3.27
- Phosphatidylglycerol phosphate phosphatase (periplasm, n-C18:1) (PGPP181pp): Phosphatidylglycerophosphate (dioctadec-11-enoyl, n-C18:1) + H2O => H(+) + Phosphatidylglycerol (dioctadec-11-enoyl, n-C18:1) + phosphate [periplasmic space]. Genes: pgpA or pgpB. EC 3.1.3.27
- Phosphatidylglycerol phosphate phosphatase (n-C18:1) (PGPP181): Phosphatidylglycerophosphate (dioctadec-11-enoyl, n-C18:1) + H2O => H(+) + Phosphatidylglycerol (dioctadec-11-enoyl, n-C18:1) + phosphate [cytoplasm]. Genes: pgpA or pgpB. EC 3.1.3.27
- Phospholipase A1 (phosphatidate, n-C12:0) (periplasm) (PLIPA1A120pp): 1,2-didodecanoyl-sn-glycerol 3-phosphate + H2O => dodecanoate + 2-dodecanoyl-sn-glycerol 3-phosphate [periplasmic space]. Genes: pldA. EC 3.1.1.32
- Phospholipase A1 (phosphatidate, n-C14:0) (periplasm) (PLIPA1A140pp): dimyristoyl phosphatidic acid + H2O => tetradecanoate + 2-tetradecanoyl-sn-glycerol 3-phosphate [periplasmic space]. Genes: pldA. EC 3.1.1.32
- Phospholipase A1 (phosphatidate, n-C14:1) (periplasm) (PLIPA1A141pp): 1,2-ditetradec-7-enoyl-sn-glycerol 3-phosphate + H2O => (9E)-tetradecenoic acid + 2-tetradec-7-enoyl-sn-glycerol 3-phosphate [periplasmic space]. Genes: pldA. EC 3.1.1.32
- Phospholipase A1 (phosphatidylethanolamine, n-C16:0) (periplasm) (PLIPA1E160pp): 1,2-dihexadecanoyl-sn-glycero-3-phosphoethanolamine + H2O => hexadecanoate + H(+) + 2-hexadecanoyl-sn-glycero-3-phosphoethanolamine [periplasmic space]. Genes: pldA. EC 3.1.1.32
- Phospholipase A2 (phosphatidate, n-C12:0) (periplasm) (PLIPA2A120pp): 1,2-didodecanoyl-sn-glycerol 3-phosphate + H2O => 1-dodecanoyl-sn-glycerol 3-phosphate + 2 H(+) + dodecanoate [periplasmic space]. Genes: pldA. EC 3.1.1.4
- Phospholipase A2 (phosphatidate, n-C14:0) (periplasm) (PLIPA2A140pp): dimyristoyl phosphatidic acid + H2O => 1-tetradecanoyl-sn-glycerol 3-phosphate + H(+) + tetradecanoate [periplasmic space]. Genes: pldA. EC 3.1.1.4
- Phospholipase A2 (phosphatidate, n-C14:1) (periplasm) (PLIPA2A141pp): 1,2-ditetradec-7-enoyl-sn-glycerol 3-phosphate + H2O => (9E)-tetradecenoic acid + 2 H(+) + 1-(7Z-tetradecenoyl)-sn-glycero-3-phosphate(2-) [periplasmic space]. Genes: pldA. EC 3.1.1.4
- Phospho-L-threonine phosphatase (periplasmic) (PTHRpp): O-phospho-L-threonine + H2O => L-threonine + phosphate [periplasmic space]. Genes: aphA. EC 3.1.3.2
- Pyridoxal 5-phosphate phosphatase (PYDXPP): pyridoxal 5'-phosphate + H2O => pyridoxal + phosphate [cytoplasm]. Genes: cof or yigL or ybhA. EC 3.1.3.74
- Alpha-ribazole 5-phosphate phosphatase (RZ5PP): alpha-ribazole 5'-phosphate + H2O => alpha-ribazole + phosphate [cytoplasm]. Genes: cobC. EC 3.1.3.73
- S-Formylglutathione hydralase (SFGTHi): S-formylglutathione + H2O => H(+) + formate + glutathione [cytoplasm]. Genes: frmB or yeiG. EC 3.1.2.12
- Glycerophosphodiester phosphodiesterase (Glycerophosphoethanolamine) (GPDDA2pp): glycerophosphatidylethanolamine + H2O => sn-glycerol 3-phosphate + H(+) + ethanolamine [periplasmic space]. Genes: glpQ. EC 3.1.4.46
- Glycerophosphodiester phosphodiesterase (Glycerophosphoethanolamine) (GPDDA2): glycerophosphatidylethanolamine + H2O => sn-glycerol 3-phosphate + H(+) + ethanolamine [cytoplasm]. Genes: ugpQ. EC 3.1.4.46
- Lysophospholipase L1 (2-acylglycerophosphotidate, n-C16:0) (periplasm) (LPLIPAL1A160pp): 1-hexadecanoyl-sn-glycero-3-phosphate + H2O => hexadecanoate + sn-glycerol 3-phosphate + H(+) [periplasmic space]. Genes: tesA. EC 3.1.1.5
- Lysophospholipase L2 (2-acylglycerophosphoethanolamine, n-C16:0) (LPLIPAL2E160): 2-hexadecanoyl-sn-glycero-3-phosphoethanolamine + H2O => hexadecanoate + glycerophosphatidylethanolamine + H(+) [cytoplasm]. Genes: pldB. EC 3.1.1.5
- Lysophospholipase L2 (2-acylglycerophosphoethanolamine, n-C18:0) (LPLIPAL2E180): 2-octadecanoyl-sn-glycero-3-phosphoethanolamine zwitterion + H2O => glycerophosphatidylethanolamine + H(+) + octadecanoate [cytoplasm]. Genes: pldB. EC 3.1.1.5
- Mannose 6-phosphate phosphatase (MN6PP): alpha-D-mannose 6-phosphate + H2O => D-mannose + phosphate [cytoplasm]. Genes: ybiV. EC 3.1.3.23
- 5'-nucleotidase (dGMP) (NTD8pp): dGMP + H2O => 2'-deoxyguanosine + phosphate [periplasmic space]. Genes: aphA or ushA. EC 3.1.3.5, 3.1.3.2
- 5'-nucleotidase (dGMP) (NTD8): dGMP + H2O => 2'-deoxyguanosine + phosphate [cytoplasm]. Genes: yfbR or umpG. EC 3.1.3.5, 3.1.3.89
- Phosphatidylglycerol phosphate phosphatase (periplasm, n-C16:0) (PGPP160pp): Phosphatidylglycerophosphate (dihexadecanoyl, n-C16:0) + H(+) + H2O => dipalmitoyl phosphatidylglycerol + phosphate [periplasmic space]. Genes: pgpA or pgpB. EC 3.1.3.27
- Phosphatidylglycerol phosphate phosphatase (n-C16:0) (PGPP160): Phosphatidylglycerophosphate (dihexadecanoyl, n-C16:0) + H(+) + H2O => dipalmitoyl phosphatidylglycerol + phosphate [cytoplasm]. Genes: pgpA or pgpB. EC 3.1.3.27
- Phosphatidylglycerol phosphate phosphatase (periplasm, n-C16:1) (PGPP161pp): Phosphatidylglycerophosphate (dihexadec-9-enoyl, n-C16:1) + H2O => H(+) + Phosphatidylglycerol (dihexadec-9-enoyl, n-C16:1) + phosphate [periplasmic space]. Genes: pgpA or pgpB. EC 3.1.3.27
- Phosphatidylglycerol phosphate phosphatase (n-C16:1) (PGPP161): Phosphatidylglycerophosphate (dihexadec-9-enoyl, n-C16:1) + H2O => H(+) + Phosphatidylglycerol (dihexadec-9-enoyl, n-C16:1) + phosphate [cytoplasm]. Genes: pgpA or pgpB. EC 3.1.3.27
- Phosphatidylglycerol phosphate phosphatase (periplasm, n-C18:0) (PGPP180pp): Phosphatidylglycerophosphate (dioctadecanoyl, n-C18:0) + H(+) + H2O => distearoyl phosphatidylglycerol + phosphate [periplasmic space]. Genes: pgpA or pgpB. EC 3.1.3.27
- Phosphatidylglycerol phosphate phosphatase (n-C18:0) (PGPP180): Phosphatidylglycerophosphate (dioctadecanoyl, n-C18:0) + H(+) + H2O => distearoyl phosphatidylglycerol + phosphate [cytoplasm]. Genes: pgpA or pgpB. EC 3.1.3.27
- Phospholipase A1 (phosphatidate, n-C16:0) (periplasm) (PLIPA1A160pp): H(+) + 1,2-dihexadecanoyl-sn-glycero-3-phosphate + H2O => hexadecanoate + 2-hexadecanoyl-sn-glycerol 3-phosphate [periplasmic space]. Genes: pldA. EC 3.1.1.32
- Phospholipase A1 (phosphatidate, n-C18:0) (periplasm) (PLIPA1A180pp): 3-(Phosphonooxy)-1,2-propanediyl dioctadecanoate + H2O => H(+) + octadecanoate + 2-octadecanoyl-sn-glycerol 3-phosphate [periplasmic space]. Genes: pldA. EC 3.1.1.32
- Phospholipase A1 (phosphatidylethanolamine, n-C18:0) (periplasm) (PLIPA1E180pp): 1,2-distearoylphosphatidylethanolamine + H2O => H(+) + octadecanoate + 2-octadecanoyl-sn-glycero-3-phosphoethanolamine zwitterion [periplasmic space]. Genes: pldA. EC 3.1.1.32
- Phospholipase A2 (phosphatidate, n-C16:0) (periplasm) (PLIPA2A160pp): 1,2-dihexadecanoyl-sn-glycero-3-phosphate + H2O => hexadecanoate + H(+) + 1-hexadecanoyl-sn-glycero-3-phosphate [periplasmic space]. Genes: pldA. EC 3.1.1.4
- Phospholipase A2 (phosphatidate, n-C18:0) (periplasm) (PLIPA2A180pp): 3-(Phosphonooxy)-1,2-propanediyl dioctadecanoate + H2O => 3 H(+) + octadecanoate + 1-octadecanoyl-sn-glycero-3-phosphate [periplasmic space]. Genes: pldA. EC 3.1.1.4
- Pimeloyl-[ACP] methyl ester esterase (PMEACPE): Pimeloyl-[acyl-carrier protein] methyl ester + H2O => 6-carboxyhexanoyl-CoA + methanol [cytoplasm]. Genes: bioH. EC 3.1.1.85
- Fatty-acid-CoA thioesterase (hexadecenoate) (FACOAE161): (9Z)-hexadecenoyl-CoA + H2O => (9Z)-hexadecenoate + CoA + H(+) [cytoplasm]. Genes: tesB. EC 3.1.2.20
- 3-deoxy-manno-octulosonate-8-phosphatase (KDOPP): 3-deoxy-alpha-D-manno-2-octulosonate-8-phosphate + H2O => 3-deoxy-D-manno-octulosonate + phosphate [cytoplasm]. Genes: kdsC. EC 3.1.3.45
- 2',3'-cyclic-nucleotide phosphodiesterase (GMP) (periplasm) (23PDE9pp): 2',3'-cyclophospho-GMP + H2O => H(+) + 3'-GMP [periplasmic space]. Genes: cpdB. EC 3.1.4.16
- N-acetyl-D-galactosamine 1-phosphatase (periplasm) (ACGAL1PPpp): N-acetyl-alpha-D-galactosamine 1-phosphate + H2O => N-acetyl-D-galactosamine + phosphate [periplasmic space]. EC 3.1.3.10
- N-acetyl-D-glucosamine 1-phosphatase (periplasm) (ACGAM1PPpp): N-acetyl-alpha-D-glucosamine 1-phosphate + H2O => N-acetyl-D-glucosamine + phosphate [periplasmic space]. EC 3.1.3.10
- Enterochelin Esterase (ENTERES): enterobactin + 3 H2O => 2 H(+) + 3 N-(2,3-dihydroxybenzoyl)-L-serine [cytoplasm]. Genes: fes. EC 3.1.1
- 1,4-dihydroxy-2-napthoyl-CoA thioesterase (DHNCOAT): 1,4-dihydroxy-2-naphthoyl-CoA + H2O => CoA + H(+) + 1,4-dihydroxy-2-naphthoate [cytoplasm]. Genes: ybgC. EC 3.1.2.28
- Fatty-acid-CoA thioesterase (octadecenoate) (FACOAE181): (9Z)-octadecenoyl-CoA + H2O => CoA + (9Z)-octadecenoate + H(+) [cytoplasm]. Genes: tesB. EC 3.1.2.20
- Guanosine 3'-diphosphate 5'-triphosphate 3'-diphosphatase (GDPTPDP): guanosine 3'-diphosphate 5'-triphosphate + H2O => GTP + diphosphate + H(+) [cytoplasm]. Genes: spoT. EC 3.1.7.2
- 5'-nucleotidase (GMP) (NTD9pp): GMP + H2O => guanosine + phosphate [periplasmic space]. Genes: aphA or ushA. EC 3.1.3.5, 3.1.3.2
- 5'-nucleotidase (GMP) (NTD9): GMP + H2O => guanosine + phosphate [cytoplasm]. Genes: umpG. EC 3.1.3.5
- 5'-nucleotidase (XMP) (NTD10pp): XMP + H2O => xanthosine + phosphate [periplasmic space]. Genes: aphA or ushA. EC 3.1.3.5
- 5'-nucleotidase (XMP) (NTD10): XMP + H2O => xanthosine + phosphate [cytoplasm]. Genes: umpG. EC 3.1.3.5
- 5'-nucleotidase (IMP) (NTD11pp): IMP + H2O => inosine + phosphate [periplasmic space]. Genes: aphA or ushA. EC 3.1.3.5
- 5'-nucleotidase (IMP) (NTD11): IMP + H2O => inosine + phosphate [cytoplasm]. Genes: umpG. EC 3.1.3.5
- 5'-nucleotidase (UMP) (NTD2pp): UMP + H2O => uridine + phosphate [periplasmic space]. Genes: aphA or ushA. EC 3.1.3.5, 3.1.3.2
- 5'-nucleotidase (UMP) (NTD2): UMP + H2O => uridine + phosphate [cytoplasm]. Genes: umpG or yjjG. EC 3.1.3.5
- 5'-nucleotidase (AMP) (NTD7pp): AMP + H2O => adenosine + phosphate [periplasmic space]. Genes: aphA or ushA. EC 3.1.3.5, 3.1.3.2
- 5'-nucleotidase (AMP) (NTD7): AMP + H2O => adenosine + phosphate [cytoplasm]. Genes: umpG. EC 3.1.3.5
- Nucleoside triphosphate tripolyhydrolase (NTPTP2): GTP + H2O => guanosine + H(+) + triphosphate [cytoplasm]. Genes: dgt. EC 3.1.5.1
- 6-phosphogluconolactonase (PGL): 6-phospho-D-glucono-1,5-lactone + H2O => 6-phospho-D-gluconate + H(+) [cytoplasm]. Genes: pgl. EC 3.1.1.31
- Guanosine-3',5'-bis(diphosphate) 3'-diphosphatase (PPGPPDP): guanosine 3',5'-bis(diphosphate) + H2O => GDP + diphosphate + H(+) [cytoplasm]. Genes: spoT. EC 3.1.7.2
- 3',5'-cyclic-nucleotide phosphodiesterase (PDE4): 3',5'-cyclic GMP + H2O => GMP + H(+) [cytoplasm]. Genes: dosP. EC 3.1.4.35, 3.1.4.17
- D-galactose 1-phosphatase (GAL1PPpp): alpha-D-galactose 1-phosphate + H2O => alpha-D-galactose + phosphate [periplasmic space]. Genes: agp. EC 3.1.3.23, 3.1.3.94
- 2',3'-cyclic-nucleotide phosphodiesterase (AMP) (periplasm) (23PDE7pp): 2',3'-cyclophospho-AMP + H2O => 3'-AMP + H(+) [periplasmic space]. Genes: cpdB. EC 3.1.4.16
- 2',3'-cyclic-nucleotide phosphodiesterase (UMP) (periplasm) (23PDE2pp): 2',3'-cyclophospho-UMP + H2O => 3'-UMP + H(+) [periplasmic space]. Genes: cpdB. EC 3.1.4.16
- 3'-nucleotidase (UMP) (periplasm) (3NTD2pp): 3'-UMP + H2O => uridine + phosphate [periplasmic space]. Genes: cpdB. EC 3.1.3.6
- 3'-nucleotidase (AMP) (periplasm) (3NTD7pp): 3'-AMP + H2O => adenosine + phosphate [periplasmic space]. Genes: cpdB. EC 3.1.3.6
- 3'-nucleotidase (GMP) (periplasm) (3NTD9pp): 3'-GMP + H2O => guanosine + phosphate [periplasmic space]. Genes: cpdB. EC 3.1.3.6
- 3',5'-bisphosphate nucleotidase (BPNT): adenosine 3',5'-bisphosphate + H2O => AMP + phosphate [cytoplasm]. Genes: cysQ. EC 3.1.3.7
- Fatty-acid-CoA thioesterase (decanoate) (FACOAE100): decanoyl-CoA + H2O => decanoate + CoA + H(+) [cytoplasm]. Genes: tesB. EC 3.1.2.20
- Fatty-acid-CoA thioesterase (dodecanoate) (FACOAE120): dodecanoyl-CoA + H2O => CoA + H(+) + dodecanoate [cytoplasm]. Genes: tesB. EC 3.1.2.20
- Fatty-acid-CoA thioesterase (tetradecanoate) (FACOAE140): tetradecanoyl-CoA + H2O => CoA + H(+) + tetradecanoate [cytoplasm]. Genes: tesB. EC 3.1.2.20
- Fatty-acid-CoA thioesterase (hexadecanoate) (FACOAE160): hexadecanoyl-CoA + H2O => hexadecanoate + CoA + H(+) [cytoplasm]. Genes: tesB. EC 3.1.2.20
- Fatty-acid-CoA thioesterase (octadecanoate) (FACOAE180): octadecanoyl-CoA + H2O => CoA + H(+) + octadecanoate [cytoplasm]. Genes: tesB. EC 3.1.2.20
- Fatty-acid-CoA thioesterase (hexanoate) (FACOAE60): hexanoyl-CoA + H2O => CoA + hexanoate + H(+) [cytoplasm]. Genes: tesB. EC 3.1.2.20
- Fatty-acid-CoA thioesterase (octanoate) (FACOAE80): octanoyl-CoA + H2O => CoA + H(+) + octanoate [cytoplasm]. Genes: tesB. EC 3.1.2.20
- Hydroxyacylglutathione hydrolase (GLYOX): (R)-S-lactoylglutathione + H2O => (R)-lactate + H(+) + glutathione [cytoplasm]. Genes: gloB. EC 3.1.2.6
- Glycerophosphodiester phosphodiesterase (Glycerophosphocholine) (GPDDA1pp): sn-glycerol 3-phosphocholine + H2O => sn-glycerol 3-phosphate + H(+) + choline [periplasmic space]. Genes: glpQ. EC 3.1.4.46
- Glycerophosphodiester phosphodiesterase (Glycerophosphocholine) (GPDDA1): sn-glycerol 3-phosphocholine + H2O => sn-glycerol 3-phosphate + H(+) + choline [cytoplasm]. Genes: ugpQ. EC 3.1.4.46
- Glycerophosphodiester phosphodiesterase (Glycerophosphoglycerol) (GPDDA4pp): sn-glycero-3-phospho-(1'-rac-glycerol) + H2O => sn-glycerol 3-phosphate + H(+) + glycerol [periplasmic space]. Genes: glpQ. EC 3.1.4.46
- Glycerophosphodiester phosphodiesterase (Glycerophosphoglycerol) (GPDDA4): sn-glycero-3-phospho-(1'-rac-glycerol) + H2O => sn-glycerol 3-phosphate + H(+) + glycerol [cytoplasm]. Genes: ugpQ. EC 3.1.4.46
- D-glycero-D-manno-heptose 1,7-bisphosphate phosphatase (GMHEPPA): D-glycero-beta-D-manno-heptose 1,7-bisphosphate + H2O => D-Glycero-D-manno-heptose 1-phosphate + phosphate [cytoplasm]. Genes: gmhB. EC 3.1.3.82
- Myo-inositol 1-phosphatase (MI1PP): 1D-myo-inositol 1-phosphate + H2O => myo-inositol + phosphate [cytoplasm]. Genes: suhB. EC 3.1.3.25
- Glycerophosphodiester phosphodiesterase (Glycerophosphoserine) (GPDDA3pp): sn-glycero-3-phospho-L-serine + H2O => sn-glycerol 3-phosphate + H(+) + L-serine [periplasmic space]. Genes: glpQ. EC 3.1.4.46
- Glycerophosphodiester phosphodiesterase (Glycerophosphoserine) (GPDDA3): sn-glycero-3-phospho-L-serine + H2O => sn-glycerol 3-phosphate + H(+) + L-serine [cytoplasm]. Genes: ugpQ. EC 3.1.4.46
- Trehalose-phosphatase (TRE6PP): alpha,alpha-trehalose 6-phosphate + H2O => alpha,alpha-trehalose + phosphate [cytoplasm]. Genes: otsB. EC 3.1.3.12
- Fructose-bisphosphatase (FBP): beta-D-fructose 1,6-bisphosphate + H2O => beta-D-fructose 6-phosphate + phosphate [cytoplasm]. Genes: fbp or yggF or glpX. EC 3.1.3.11
- Glycerol-3-phosphatase (G3PT): sn-glycerol 3-phosphate + H2O => glycerol + phosphate [cytoplasm]. Genes: ybiV. EC 3.1.3.21
- L-ascorbate 6-phosphate lactonase (ASCBPL): L-ascorbate 6-phosphate + H2O => 3-dehydro-L-gulonate 6-phosphate [cytoplasm]. Genes: ulaG. EC 3.1.1, 3.1.1.-
- Phospho-L-serine phosphatase (periplasmic) (PSP_Lpp): O-phospho-L-serine + H2O => L-serine + phosphate [periplasmic space]. Genes: aphA. EC 3.1.3.2
- Phosphoserine phosphatase (L-serine) (PSP_L): O-phospho-L-serine + H2O => L-serine + phosphate [cytoplasm]. Genes: serB. EC 3.1.3.3
- 5'-nucleotidase (CMP) (NTD4pp): CMP + H2O => cytidine + phosphate [periplasmic space]. Genes: aphA or ushA. EC 3.1.3.5, 3.1.3.2
- 5'-nucleotidase (CMP) (NTD4): CMP + H2O => cytidine + phosphate [cytoplasm]. Genes: umpG. EC 3.1.3.5
- Glycerophosphodiester phosphodiesterase (Glycerophosphoinositol) (GPDDA5pp): sn-glycero-3-phospho-1D-myo-inositol + H2O => myo-inositol + sn-glycerol 3-phosphate + H(+) [periplasmic space]. Genes: glpQ. EC 3.1.4.46
- Glycerophosphodiester phosphodiesterase (Glycerophosphoinositol) (GPDDA5): sn-glycero-3-phospho-1D-myo-inositol + H2O => myo-inositol + sn-glycerol 3-phosphate + H(+) [cytoplasm]. Genes: ugpQ. EC 3.1.4.46
- 3'-nucleotidase (CMP) (periplasm) (3NTD4pp): 3'-CMP + H2O => cytidine + phosphate [periplasmic space]. Genes: cpdB. EC 3.1.3.6
- Glucose-1-phosphatase (G1PPpp): D-glucopyranose 1-phosphate + H2O => D-glucose + phosphate [periplasmic space]. Genes: agp. EC 3.1.3.10
- Glucose-6-phosphate phosphatase (G6PP): D-glucose 6-phosphate + H2O => D-glucose + phosphate [cytoplasm]. Genes: ybiV. EC 3.1.3.9, 3.1.3.25
- Pyrimidine phosphatase (PMDPHT): 5-amino-6-(5-phospho-D-ribitylamino)uracil + H2O => 5-amino-6-(D-ribitylamino)uracil + phosphate [cytoplasm]. EC 3.1.3.104
- Fatty-acyl-ACP hydrolase (FA120ACPHi): Dodecanoyl-[acyl-carrier protein] + H2O => acyl carrier protein + dodecanoate [cytoplasm]. Genes: acpH. EC 3.1.2.21
- Fatty-acyl-ACP hydrolase (FA140ACPHi): myristoyl-[acyl-carrier protein] + H2O => acyl carrier protein + tetradecanoate [cytoplasm]. Genes: acpH. EC 3.1.2.14
- 2',3'-cyclic-nucleotide phosphodiesterase (CMP) (periplasm) (23PDE4pp): 2',3'-cyclophospho-CMP + H2O => H(+) + 3'-CMP [periplasmic space]. Genes: cpdB. EC 3.1.4.16
- 3',5'-cyclic-nucleotide phosphodiesterase (PDE1): 3',5'-cyclic AMP + H2O => AMP + H(+) [cytoplasm]. Genes: dosP. EC 3.1.4.53, 3.1.4.17, 3.1.4.35
- Fatty-acyl-ACP hydrolase (FA100ACPHi): Decanoyl-ACP (n-C10:0ACP) + H2O => decanoate + acyl carrier protein [cytoplasm]. Genes: acpH. EC 3.1.2.21
- Fatty-acyl-ACP hydrolase (FA141ACPHi): Cis-tetradec-7-enoyl-[acyl-carrier protein] (n-C14:1) + H2O => (9E)-tetradecenoic acid + acyl carrier protein [cytoplasm]. Genes: acpH. EC 3.1.2.14
- Fatty-acyl-ACP hydrolase (FA160ACPHi): palmitoyl-[acyl-carrier protein] + H2O => hexadecanoate + acyl carrier protein [cytoplasm]. Genes: acpH. EC 3.1.2.14
- Fatty-acyl-ACP hydrolase (FA161ACPHi): Cis-hexadec-9-enoyl-[acyl-carrier protein] (n-C16:1) + H2O => (9Z)-hexadecenoate + acyl carrier protein [cytoplasm]. Genes: acpH. EC 3.1.2.14
- Fatty-acyl-ACP hydrolase (FA80ACPHi): Octanoyl-ACP (n-C8:0ACP) + H2O => acyl carrier protein + octanoate [cytoplasm]. Genes: acpH. EC 3.1.2.21
- Glycerol 2-phosphate phosphatase (periplasmic) (G2PPpp): glycerol 2-phosphate + H2O => glycerol + phosphate [periplasmic space]. Genes: aphA. EC 3.1.3.2
- Glycerol-2-phosphate phosphatase (G2PP): glycerol 2-phosphate + H2O => glycerol + phosphate [cytoplasm]. Genes: suhB. EC 3.1.3.25
